Glycerophospholipid metabolism in Thiohalospira halophila DSM 15071

Class: Membrane lipid metabolism. Proteins placed by automatic annotation (unreviewed entries).

Member: glycerol-3-phosphate dehydrogenase [NAD(P)(+)] (EC 1.1.1.94); glycerol-3-phosphate dehydrogenase (NAD(+)) (EC 1.1.1.8). Genes: gpsA (SAMN05660831_01404, A0A1I1RCC2)
  sn-glycerol 3-phosphate + NAD(+) = dihydroxyacetone phosphate + NADH + H(+) [RHEA:11092]
  sn-glycerol 3-phosphate + NADP(+) = dihydroxyacetone phosphate + NADPH + H(+) [RHEA:11096]
